Organism: Mus musculus (translated from human by orthology)
Evidence: text mining, prediction, high-throughput screens or automatic expansion of pathway diagrams; not curated as such by hand

Text-mined or predicted regulation:
1. Transcription factors without a cited paper, each regulates transcription of [this gene product]: Ctcf, Foxa1, Mitf, Tfap2c [PAZAR, DoRothEA confidence D]

Target: Adam30
Identifier: Q811Q3